Organism: Tropilaelaps mercedesae. Proteins placed by automatic annotation (unreviewed entries).

Other members. Genes: BIW11_02408 (A0A1V9Y3Q0)

Pathway: sulfate assimilation (sulfur metabolism) in Tropilaelaps mercedesae.
